Tyrosine metabolism in Algibacter aquaticus SK 16
Subsystem of EMBL GEMs Algibacter aquaticus SK 16, a genome-scale metabolic model of Algibacter aquaticus SK 16. It holds 5 reactions and 6 genes.
The model file names no subsystems; reactions are grouped by the subsystem or pathway that their identifiers have in BiGG, VMH, KEGG or MetaCyc, so a group may be only a fragment of its pathway.

reaction | equation | compartment | EC | gene rule | PMID
34HPPOR: 4 Hydroxyphenylpyruvateoxygen oxidoreductase | 3-(4-Hydroxyphenyl)pyruvate + O2 → CO2 + Homogentisate | cytosol | 1.13.11.27 | WP_069828797.1 | -
HGNTOR: Homogentisateoxygen 1 2 oxidoreductase  decyclizing | O2 + Homogentisate → H+ + 4 Maleylacetoacetate | cytosol | 1.13.11.5 | WP_069828799.1 | -
MACACI: Maleylacetoacetate isomerase | 4 Maleylacetoacetate → 4 Fumarylacetoacetate | cytosol | 5.2.1.2 | - | -
FUMAC: Fumarylacetoacetase | H2O + 4 Fumarylacetoacetate → Acetoacetate + Fumarate + H+ | cytosol | 3.7.1.2 | WP_069829754.1 or WP_069831100.1 | -
HHDDI: 2-hydroxyhepta-2,4-diene-1,7-dioate isomerase | 2-Hydroxyhepta-2-4-dienedioate ⇌ 2-Oxohept-3-ene-1,7-dioate | cytosol | - | WP_069829464.1 or WP_069831176.1 | -